Pathway: Degradation of flavonoids - Mycobacterium vicinigordonae
KEGG pathway mgor00946
Organism: Mycobacterium vicinigordonae (Prokaryotes > Bacteria > Actinomycetota > Mycobacterium)
The steps and any description are KEGG's general ones. This genome's genes are matched to them by orthology.
Class: Metabolism > Biosynthesis of other secondary metabolites

[Reactions]
  Daidzin => Daidzein. Daidzin + H2O <=> Daidzein + beta-D-Glucose (R13051, EC 3.2.1.21). Catalysed by beta-glucosidase: H0P51_02325.
  Genistin => Genistein. Genistin + H2O <=> Genistein + beta-D-Glucose (R13052, EC 3.2.1.21). Catalysed by beta-glucosidase: H0P51_02325.
  Isoquercitrin => Quercetin. Isoquercitrin + H2O <=> Quercetin + beta-D-Glucose (R13065, EC 3.2.1.21). Catalysed by beta-glucosidase: H0P51_02325.
  Naringenin 7-O-beta-D-glucoside => Naringenin. Naringenin 7-O-beta-D-glucoside + H2O <=> Naringenin + beta-D-Glucose (R13081, EC 3.2.1.21). Catalysed by beta-glucosidase: H0P51_02325.
